IMP biosynthesis via de novo pathway in Megaselia scalaris

Class: Purine metabolism. Proteins placed by automatic annotation (unreviewed entries).

Sub-pathway: 5-amino-1-(5-phospho-D-ribosyl)imidazole from N(2)-formyl-N(1)-(5-phospho-D-ribosyl)glycinamide
Step 2 of 2: phosphoribosylformylglycinamidine cyclo-ligase (EC 6.3.3.1). Genes: MESCA000497 (T1GB75)
  2-formamido-N(1)-(5-O-phospho-beta-D-ribosyl)acetamidine + ATP = 5-amino-1-(5-phospho-beta-D-ribosyl)imidazole + ADP + phosphate + H(+) [RHEA:23032]

Not placed at a step:
Other members. Genes: MESCA012215 (T1H682)
